D-ribose degradation in Pedobacter psychrodurus

Class: Carbohydrate metabolism. Proteins placed by automatic annotation (unreviewed entries).

Sub-pathway: D-ribose 5-phosphate from beta-D-ribopyranose
Step 2 of 2: ribokinase (EC 2.7.1.15). Genes: rbsK (EZ456_06755, A0A4R0Q6J7)
  D-ribose + ATP = D-ribose 5-phosphate + ADP + H(+) [RHEA:13697]
